# Lipid metabolism > lipid trafficking > endoplasmic reticulum-plastid lipid transfer > phospholipid transverse translocation > ALA-ALIS flippase complex > P4-type ATPase component ALA

Organism: Petunia axillaris
Source: MapMan bin assignment (PLAZA 5.0)

Genes assigned to this bin (15):
Peaxi162Scf00038g01732, Peaxi162Scf00097g00027, Peaxi162Scf00097g00028, Peaxi162Scf00129g01123, Peaxi162Scf00177g00415, Peaxi162Scf00195g00122, Peaxi162Scf00198g00036, Peaxi162Scf00207g01361, Peaxi162Scf00208g00179, Peaxi162Scf00209g00943, Peaxi162Scf00374g00007, Peaxi162Scf00495g00120, Peaxi162Scf00495g00121, Peaxi162Scf00647g00321, Peaxi162Scf00732g00248

Identifier: 5.8.2.1.1.1
Parent bin: Lipid metabolism > lipid trafficking > endoplasmic reticulum-plastid lipid transfer > phospholipid transverse translocation > ALA-ALIS flippase complex
